EMBL GEMs Neorickettsia risticii str Illinois: Transport
Organism: Neorickettsia risticii str Illinois
33 reactions and 5 genes.
The model file names no subsystems; reactions are grouped by the subsystem or pathway that their identifiers have in BiGG, VMH, KEGG or MetaCyc, so a group may be only a fragment of its pathway.

1. 4 aminobenzoate extracellular to cytosol (ABZtex)
   4-Aminobenzoate [extracellular space] <-> 4-Aminobenzoate [cytosol]

2. L asparagine reversible transport via proton symport (ASNt2r)
   L-Asparagine [extracellular space] + H+ [extracellular space] <-> L-Asparagine [cytosol] + H+ [cytosol]

3. Citrate transport in via Mn complex (CITt11)
   Citrate [extracellular space] + H+ [extracellular space] + Mn2+ [extracellular space] -> Citrate [cytosol] + H+ [cytosol] + Mn2+ [cytosol]

4. Citrate transport in via Co complex (CITt13)
   Citrate [extracellular space] + Co2+ [extracellular space] + H+ [extracellular space] -> Citrate [cytosol] + Co2+ [cytosol] + H+ [cytosol]

5. Citrate transport in via Ca complex (CITt14)
   Calcium [extracellular space] + Citrate [extracellular space] + H+ [extracellular space] -> Calcium [cytosol] + Citrate [cytosol] + H+ [cytosol]

6. Citrate transport in via Zn complex (CITt15)
   Citrate [extracellular space] + H+ [extracellular space] + Zinc [extracellular space] -> Citrate [cytosol] + H+ [cytosol] + Zinc [cytosol]

7. Chloride transport via proton antiport (2:1) (periplasm) (CLt3r_2)
   H+ [cytosol] + 2 Chloride [extracellular space] <-> 2 Chloride [cytosol] + H+ [extracellular space]

8. Copper transport via ABC system (Cuabc), EC 3.6.3.4
   ATP [cytosol] + H2O [cytosol] + Cu2+ [extracellular space] -> ADP [cytosol] + Cu2+ [cytosol] + H+ [cytosol] + Phosphate [cytosol]

9. L-cysteine transport via ABC system (CYSabc), EC 3.6.3.21
   ATP [cytosol] + H2O [cytosol] + L-Cysteine [extracellular space] -> ADP [cytosol] + L-Cysteine [cytosol] + H+ [cytosol] + Phosphate [cytosol]

10. Cys Gly transport in via symport (CYSGLYt2ir)
   Cys-Gly [extracellular space] + H+ [extracellular space] -> Cys-Gly [cytosol] + H+ [cytosol]

11. Dodecanoate transport via proton symport (DDCAt2pp)
   Dodecanoate (n-C12:0) [periplasm] + H+ [periplasm] -> Dodecanoate (n-C12:0) [cytosol] + H+ [cytosol]

12. Iron (II) transport via ABC system (FE2abc)
   ATP [cytosol] + H2O [cytosol] + Fe2+ [extracellular space] -> ADP [cytosol] + Fe2+ [cytosol] + H+ [cytosol] + Phosphate [cytosol]
   Genes: WP_015816281.1

13. Ferric iron uptake, plasma membrane (FE3t)
   Fe3+ [extracellular space] -> Fe3+ [cytosol]

14. Fumarate reversible transport via symport (FUMt2r)
   Fumarate [extracellular space] + H+ [extracellular space] <-> Fumarate [cytosol] + H+ [cytosol]

15. Glucose 1 phosphate transport via phosphate antiport (G1Pt6_2)
   2 Phosphate [cytosol] + D-Glucose 1-phosphate [extracellular space] -> D-Glucose 1-phosphate [cytosol] + 2 Phosphate [extracellular space]

16. L-glutamine transport via ABC system (GLNabc), EC 3.6.3.21
   ATP [cytosol] + H2O [cytosol] + L-Glutamine [extracellular space] -> ADP [cytosol] + L-Glutamine [cytosol] + H+ [cytosol] + Phosphate [cytosol]

17. Glycine betaine transport via proton symport, reversible (GLYBt2r)
   Glycine betaine [extracellular space] + H+ [extracellular space] <-> Glycine betaine [cytosol] + H+ [cytosol]

18. Hexadecanoate transport via proton symport (HDCAt2pp)
   H+ [periplasm] + Hexadecanoate (n-C16:0) [periplasm] -> H+ [cytosol] + Hexadecanoate (n-C16:0) [cytosol]

19. L histidine reversible transport via proton symport (HISt2r)
   H+ [extracellular space] + L-Histidine [extracellular space] <-> H+ [cytosol] + L-Histidine [cytosol]

20. L isoleucine reversible transport via proton symport (ILEt2r)
   H+ [extracellular space] + L-Isoleucine [extracellular space] <-> H+ [cytosol] + L-Isoleucine [cytosol]
   Genes: WP_015816660.1

21. L leucine reversible transport via proton symport (LEUt2r)
   H+ [extracellular space] + L-Leucine [extracellular space] <-> H+ [cytosol] + L-Leucine [cytosol]
   Genes: WP_015816660.1

22. Magnesium transport in/out via permease (no H+) (MGt5)
   Magnesium [extracellular space] -> Magnesium [cytosol]
   Genes: WP_015816318.1

23. Nitrate transport in via nitrite antiport (NO3t7)
   Nitrite [cytosol] + Nitrate [extracellular space] -> Nitrate [cytosol] + Nitrite [extracellular space]

24. Octadecanoate transport via proton symport (OCDCAt2pp)
   H+ [periplasm] + Octadecanoate (n-C18:0) [periplasm] -> H+ [cytosol] + Octadecanoate (n-C18:0) [cytosol]
   Genes: WP_015816729.1

25. Octadecenoate transport via proton symport (OCDCEAt2pp)
   H+ [periplasm] + Octadecenoate (n-C18:1) [periplasm] -> H+ [cytosol] + Octadecenoate (n-C18:1) [cytosol]
   Genes: WP_015816729.1

26. Phosphate transport via ABC system (PIabc), EC 3.6.3.27
   ATP [cytosol] + H2O [cytosol] + Phosphate [extracellular space] -> ADP [cytosol] + H+ [cytosol] + 2 Phosphate [cytosol]
   Genes: WP_015816628.1

27. SKMt2
   H+ [extracellular space] + Shikimate [extracellular space] <-> H+ [cytosol] + Shikimate [cytosol]

28. Sulfur diffusion (St)
   Sulfur [extracellular space] <-> Sulfur [cytosol]
   Genes: none (spontaneous)

29. Thymine transport inout via proton symport (THMt6)
   H+ [extracellular space] + Thymine [extracellular space] <-> H+ [cytosol] + Thymine [cytosol]

30. L threonine reversible transport via proton symport (THRt2r)
   H+ [extracellular space] + L-Threonine [extracellular space] <-> H+ [cytosol] + L-Threonine [cytosol]

31. L tryptophan reversible transport via proton symport (TRPt2r)
   H+ [extracellular space] + L-Tryptophan [extracellular space] <-> H+ [cytosol] + L-Tryptophan [cytosol]

32. Tetradecanoate transport via proton symport (TTDCAt2pp)
   H+ [periplasm] + Tetradecanoate (n-C14:0) [periplasm] -> H+ [cytosol] + Tetradecanoate (n-C14:0) [cytosol]

33. L valine reversible transport via proton symport (VALt2r)
   H+ [extracellular space] + L-Valine [extracellular space] <-> H+ [cytosol] + L-Valine [cytosol]
   Genes: WP_015816660.1